Organism: Gemmatimonas phototrophica. Proteins placed by automatic annotation (unreviewed entries).

Sub-pathway: isopentenyl diphosphate from 1-deoxy-D-xylulose 5-phosphate
Step 1 of 6: 1-deoxy-D-xylulose-5-phosphate reductoisomerase (EC 1.1.1.267). Genes: dxr (GEMMAAP_09525, A0A143BKG0)
  2-C-methyl-D-erythritol 4-phosphate + NADP(+) = 1-deoxy-D-xylulose 5-phosphate + NADPH + H(+) [RHEA:13717]
Step 2 of 6: 2-C-methyl-D-erythritol 4-phosphate cytidylyltransferase (EC 2.7.7.60). Genes: ispD (GEMMAAP_09115, A0A143BNQ1)
  2-C-methyl-D-erythritol 4-phosphate + CTP + H(+) = 4-CDP-2-C-methyl-D-erythritol + diphosphate [RHEA:13429]
Step 4 of 6: 2-C-methyl-D-erythritol 2,4-cyclodiphosphate synthase (EC 4.6.1.12). Genes: ispF (GEMMAAP_08855, A0A143BQ65)
  4-CDP-2-C-methyl-D-erythritol 2-phosphate = 2-C-methyl-D-erythritol 2,4-cyclic diphosphate + CMP [RHEA:23864]
Step 5 of 6: (E)-4-hydroxy-3-methylbut-2-enyl-diphosphate synthase (flavodoxin) (EC 1.17.7.3). Genes: ispG (GEMMAAP_01140, A0A143BFQ0)
  (2E)-4-hydroxy-3-methylbut-2-enyl diphosphate + oxidized [flavodoxin] + H2O + 2 H(+) = 2-C-methyl-D-erythritol 2,4-cyclic diphosphate + reduced [flavodoxin] [RHEA:43604]

Pathway: isopentenyl diphosphate biosynthesis via DXP pathway (isoprenoid biosynthesis) in Gemmatimonas phototrophica.
